One subsystem of AGORA2 Enterococcus faecalis ERR1204025, a genome-scale metabolic model of Enterococcus faecalis ERR1204025, version 2.01: 5 reactions and 5 genes.

- D-Glutamate <=> L-glutamate in the cytosol. glutamate racemase (EC 5.1.1.3), encoded by ERR1204025.contigs.RAST.CDS.1546. MetaNetX MNXR31606.
- ATP + L-glutamate + Ammonium => ADP + L-glutamine + H+ + phosphate in the cytosol. Glutamine Synthetase (EC 6.3.1.2), encoded by ERR1204025.contigs.RAST.CDS.1925. Rhea 16172; KEGG R00253; MetaNetX MNXR100024.
- 2 L-glutamate + NADP+ <=> 2-Oxoglutarate + L-glutamine + H+ + NADPH in the cytosol. L-Glutamate:NADP+ oxidoreductase (transaminating) (EC 1.4.1.13), encoded by unknown gene and (ERR1204025.contigs.RAST.CDS.2413 or ERR1204025.contigs.RAST.CDS.2391). MetaNetX MNXR31609.
- L-glutamate + H2O + NADP+ <=> 2-Oxoglutarate + H+ + NADPH + Ammonium in the cytosol. glutamate dehydrogenase (NADP) (EC 1.4.1.4), encoded by ERR1204025.contigs.RAST.CDS.3083. MetaNetX MNXR82980.
- 1-Pyrroline-5-carboxylate + 2 H2O + NAD+ => L-glutamate + H+ + NADH in the cytosol. 1-pyrroline-5-carboxylate dehydrogenase (EC 1.5.1.12), no gene assigned. MetaNetX MNXR69619.

Subsystem: Glutamate metabolism